beta-Alanine metabolism - Atta colombica
KEGG pathway acoc00410
Organism: Atta colombica (Eukaryotes > Animals > Insects > Hymenoptera)
Projected from a reference pathway through KEGG orthologs, so not all of it need apply to this organism.
Only part of this genome's gene assignments is listed here.
Class: Metabolism > Metabolism of other amino acids

[Malonate semialdehyde pathway, propanoyl-CoA => acetyl-CoA (module M00013, complete in this genome)]
(1) Propanoyl-CoA <=> Propenoyl-CoA. Electron-transferring flavoprotein + Propanoyl-CoA <=> Reduced electron-transferring flavoprotein + Propenoyl-CoA (R04432, EC 1.3.8.1). Catalysed by butyryl-CoA dehydrogenase: Arc42 (108687026). Alternatively: Propanoyl-CoA + Oxygen <=> Propenoyl-CoA + Hydrogen peroxide (R12356, EC 1.3.3.6). Catalysed by acyl-CoA oxidase: Acox3 (108684063), 108691274.
(2) Propenoyl-CoA <=> 3-Hydroxypropionyl-CoA. 3-Hydroxypropionyl-CoA <=> Propenoyl-CoA + H2O (R03045, EC 4.2.1.17, 4.2.1.-). Catalysed by enoyl-CoA hydratase: Echs1 (108684780); enoyl-CoA hydratase / long-chain 3-hydroxyacyl-CoA dehydrogenase: Mtpalpha (108685352); multifunctional beta-oxidation protein: 108690472.
(3) 3-Hydroxypropionyl-CoA <=> 3-Hydroxypropanoate. 3-Hydroxypropanoate + CoA <=> 3-Hydroxypropionyl-CoA + H2O (R03158, EC 3.1.2.4). Catalysed by 3-hydroxyisobutyryl-CoA hydrolase: 108686401, 108686402, 108690171.
(4) 3-Hydroxypropanoate <=> 3-Oxopropanoate. 3-Hydroxypropanoate + NAD+ <=> 3-Oxopropanoate + NADH + H+ (R01608, EC 1.1.1.59). Catalysed by 3-hydroxyisobutyrate/3-hydroxypropionate dehydrogenase: 108688821.
(5) 3-Oxopropanoate => Acetyl-CoA. 3-Oxopropanoate + CoA + NAD+ <=> Acetyl-CoA + CO2 + NADH + H+ (R00705, EC 1.2.1.18, 1.2.1.27). Catalysed by malonate-semialdehyde dehydrogenase (acetylating) / methylmalonate-semialdehyde dehydrogenase: 108685989. Alternatively: 3-Oxopropanoate + CoA + NADP+ <=> Acetyl-CoA + CO2 + NADPH + H+ (R00706, EC 1.2.1.18). Catalysed by malonate-semialdehyde dehydrogenase (acetylating) / methylmalonate-semialdehyde dehydrogenase: 108685989.

[Pyrimidine degradation, uracil => beta-alanine, thymine => 3-aminoisobutanoate (module M00046, complete in this genome)]
(1) Uracil <=> 5,6-Dihydrouracil. 5,6-Dihydrouracil + NADP+ <=> Uracil + NADPH + H+ (R00978, EC 1.3.1.2). Catalysed by dihydropyrimidine dehydrogenase (NADP+): su(r) (108690019).
(2) 5,6-Dihydrouracil <=> 3-Ureidopropionate. 5,6-Dihydrouracil + H2O <=> 3-Ureidopropionate (R02269, EC 3.5.2.2). Catalysed by dihydropyrimidinase: CRMP (108693465).
(3) 3-Ureidopropionate <=> beta-Alanine. 3-Ureidopropionate + H2O <=> beta-Alanine + CO2 + Ammonia (R00905, EC 3.5.1.6). Catalysed by beta-ureidopropionase: pyd3 (108687681).
(4) New starting compound: Thymine => (R)-5,6-Dihydrothymine. (R)-5,6-Dihydrothymine + NADP+ <=> Thymine + NADPH + H+ (R01415, EC 1.3.1.2). Catalysed by dihydropyrimidine dehydrogenase (NADP+): su(r).
(5) (R)-5,6-Dihydrothymine => (R)-3-Ureidoisobutyrate. (R)-5,6-Dihydrothymine + H2O <=> (R)-3-Ureidoisobutyrate (R03055, EC 3.5.2.2). Catalysed by dihydropyrimidinase: CRMP.
(6) (R)-3-Ureidoisobutyrate => (R)-3-Amino-2-methylpropanoate. (R)-3-Ureidoisobutyrate + H2O <=> (R)-3-Amino-2-methylpropanoate + CO2 + Ammonia (R04666, EC 3.5.1.6). Catalysed by beta-ureidopropionase: pyd3.

[Further reactions]
  beta-Alanine <=> 3-Oxopropanoate. beta-Alanine + 2-Oxoglutarate <=> 3-Oxopropanoate + L-Glutamate (R00908, EC 2.6.1.19). Catalysed by 4-aminobutyrate aminotransferase / (S)-3-amino-2-methylpropionate transaminase: 108693078.
  Carnosine => beta-Alanine + L-Histidine. Carnosine + H2O <=> beta-Alanine + L-Histidine (R01166, EC 3.4.13.18). Catalysed by cytosolic nonspecific dipeptidase: Cndp2 (108686049).
  L-Aspartate => beta-Alanine. L-Aspartate <=> beta-Alanine + CO2 (R00489, EC 4.1.1.11, 4.1.1.15). Catalysed by glutamate decarboxylase: Gad1 (108689039); sulfinoalanine decarboxylase / aspartate 1-decarboxylase: 108690035, 108690054, black (108694708).
  Malonyl-CoA => Acetyl-CoA. Malonyl-CoA <=> Acetyl-CoA + CO2 (R00233, EC 4.1.1.9). Catalysed by malonyl-CoA decarboxylase: 108691640.
  Spermine => Spermidine + 3-Aminopropanal. Spermine + Oxygen + H2O <=> Spermidine + 3-Aminopropanal + Hydrogen peroxide (R09076, EC 1.5.3.16). Catalysed by spermine oxidase: 108684793, 108691816, 108694152.
  3-Aminopropanal => beta-Alanine. 3-Aminopropanal + NAD+ + H2O <=> beta-Alanine + NADH + H+ (R00904, EC 1.2.1.3). Catalysed by aldehyde dehydrogenase (NAD+): 108685699, Aldh (108687188); aldehyde dehydrogenase family 7 member A1: Aldh7A1 (108689502).
  4-Aminobutyraldehyde => 4-Aminobutanoate. 4-Aminobutyraldehyde + NAD+ + H2O <=> 4-Aminobutanoate + NADH + H+ (R02549, EC 1.2.1.3). Catalysed by aldehyde dehydrogenase (NAD+): 108685699, Aldh; aldehyde dehydrogenase family 7 member A1: Aldh7A1.

[Modules complete in this genome]
  Pyrimidine degradation, uracil => beta-alanine, thymine => 3-aminoisobutanoate (M00046)
  Malonate semialdehyde pathway, propanoyl-CoA => acetyl-CoA (M00013)
